One subsystem of AGORA2 Oscillibacter ruminantium GH1, a genome-scale metabolic model of Oscillibacter ruminantium GH1, version 2.01: 95 reactions and 12 genes.
Reactions are grouped by the subsystem they have in other AGORA2 strains.

reaction | equation | compartment | EC | gene rule | PMID
3-oxoacyl-[acyl-carrier-protein] synthase (n-C10:0) | H+ + Malonyl-[acyl-carrier protein] + Octanoyl-ACP (n-C8:0ACP) => 3-Oxodecanoyl-[acyl-carrier protein] + acyl carrier protein + CO2 | cytoplasm | 2.3.1.41 | ON16_RS01685 and ON16_RS01665 | -
3-oxoacyl-[acyl-carrier-protein] reductase (n-C10:0) | 3-Oxodecanoyl-[acyl-carrier protein] + H+ + NADPH <=> (R)-3-Hydroxydecanoyl-[acyl-carrier protein] + NADP+ | cytoplasm | 1.1.1.100 | ON16_RS01385 or ON16_RS01680 or ON16_RS04320 or ON16_RS13885 or ON16_RS11405 or ON16_RS09985 | -
10-methyl-undecanoyl-ACPmalonyl-[acyl-carrier-protein] C-acyltransferase (decarboxylating) | 10-methyl-undecanoyl-ACP + H+ + Malonyl-[acyl-carrier protein] => 12-methyl-3-oxo-tridecanoyl-ACP + acyl carrier protein + CO2 | cytoplasm | 2.3.1.41 | ON16_RS01665 and ON16_RS01685 | -
12-methyl-3-oxo-tridecanoyl-ACPNADP+ oxidoreductase | 12-methyl-3-oxo-tridecanoyl-ACP + H+ + NADPH <=> 12-methyl-3-hydroxy-tridecanoyl-ACP + NADP+ | cytoplasm | 1.1.1.100 | ON16_RS13885 or ON16_RS04320 or ON16_RS01680 or ON16_RS01385 or ON16_RS09985 or ON16_RS11405 | -
3-oxoacyl-[acyl-carrier-protein] synthase (n-C12:0) | Decanoyl-ACP (n-C10:0ACP) + H+ + Malonyl-[acyl-carrier protein] => 3-Oxododecanoyl-[acyl-carrier protein] + acyl carrier protein + CO2 | cytoplasm | 2.3.1.41 | ON16_RS01665 and ON16_RS01685 | -
3-oxoacyl-[acyl-carrier-protein] reductase (n-C12:0) | 3-Oxododecanoyl-[acyl-carrier protein] + H+ + NADPH <=> (R)-3-Hydroxydodecanoyl-[acyl-carrier protein] + NADP+ | cytoplasm | 1.1.1.100 | ON16_RS09985 or ON16_RS11405 or ON16_RS04320 or ON16_RS01680 or ON16_RS01385 or ON16_RS13885 | -
12-methyl-tridecanoyl-ACPmalonyl-[acyl-carrier-protein] C-acyltransferase (decarboxylating) | 12-methyl-tridecanoyl-ACP + H+ + Malonyl-[acyl-carrier protein] => 14-methyl-3-oxo-pentadecanoyl-ACP + acyl carrier protein + CO2 | cytoplasm | 2.3.1.41 | ON16_RS01685 and ON16_RS01665 | -
14-methyl-3-oxo-pentadecanoyl-ACPNADP+ oxidoreductase | 14-methyl-3-oxo-pentadecanoyl-ACP + H+ + NADPH <=> 14-methyl-3-hydroxy-pentadecanoyl-ACP + NADP+ | cytoplasm | 1.1.1.100 | ON16_RS01385 or ON16_RS01680 or ON16_RS04320 or ON16_RS13885 or ON16_RS11405 or ON16_RS09985 | -
3-oxoacyl-[acyl-carrier-protein] synthase (n-C14:0) | Dodecanoyl-ACP (n-C12:0ACP) + H+ + Malonyl-[acyl-carrier protein] => 3-Oxotetradecanoyl-[acyl-carrier protein] + acyl carrier protein + CO2 | cytoplasm | 2.3.1.41 | ON16_RS01685 and ON16_RS01665 | -
3-oxoacyl-[acyl-carrier-protein] reductase (n-C14:0) | 3-Oxotetradecanoyl-[acyl-carrier protein] + H+ + NADPH <=> (R)-3-Hydroxytetradecanoyl-[acyl-carrier protein] + NADP+ | cytoplasm | 1.1.1.100 | ON16_RS11405 or ON16_RS09985 or ON16_RS13885 or ON16_RS01680 or ON16_RS01385 or ON16_RS04320 | -
3-oxoacyl-[acyl-carrier-protein] synthase (n-C16:0) | H+ + Malonyl-[acyl-carrier protein] + Myristoyl-ACP (n-C14:0ACP) => 3-Oxohexadecanoyl-[acyl-carrier protein] + acyl carrier protein + CO2 | cytoplasm | 2.3.1.41 | ON16_RS01665 and ON16_RS01685 | -
3-oxoacyl-[acyl-carrier-protein] reductase (n-C16:0) | 3-Oxohexadecanoyl-[acyl-carrier protein] + H+ + NADPH <=> R-3-hydroxypalmitoyl-[acyl-carrier protein] + NADP+ | cytoplasm | 1.1.1.100 | ON16_RS09985 or ON16_RS11405 or ON16_RS13885 or ON16_RS04320 or ON16_RS01385 or ON16_RS01680 | -
3-oxoacyl-[acyl-carrier-protein] synthase (n-C18:0) | H+ + Malonyl-[acyl-carrier protein] + Palmitoyl-ACP (n-C16:0ACP) => 3-Oxooctadecanoyl-[acyl-carrier protein] + acyl carrier protein + CO2 | cytoplasm | 2.3.1.41 | ON16_RS01665 and ON16_RS01685 | -
3-oxoacyl-[acyl-carrier-protein] reductase (n-C18:0) | 3-Oxooctadecanoyl-[acyl-carrier protein] + H+ + NADPH <=> (R)-3-Hydroxyoctadecanoyl-[acyl-carrier protein] + NADP+ | cytoplasm | 1.1.1.100 | ON16_RS01385 or ON16_RS01680 or ON16_RS04320 or ON16_RS13885 or ON16_RS11405 or ON16_RS09985 | -
2-methylpropionyl-ACPmalonyl-[acyl-carrier-protein] C-acyltransferase (decarboxylating) | 2-methylpropionyl-ACP,isobutyryl-ACP + H+ + Malonyl-[acyl-carrier protein] => 4-methyl-3-oxo-pentanoyl-ACP + acyl carrier protein + CO2 | cytoplasm | 2.3.1.41 | ON16_RS01685 and ON16_RS01665 | -
4-methyl-3-oxo-pentanoyl-ACPNADP+ oxidoreductase | 4-methyl-3-oxo-pentanoyl-ACP + H+ + NADPH <=> 4-methyl-3-hydroxy-pentanoyl-ACP + NADP+ | cytoplasm | 1.1.1.100 | ON16_RS09985 or ON16_RS11405 or ON16_RS04320 or ON16_RS01680 or ON16_RS01385 or ON16_RS13885 | -
3-methylbutanoyl-ACPmalonyl-[acyl-carrier-protein] C-acyltransferase (decarboxylating) | 3-methylbutanoyl-ACP,isovaleryl-ACP + H+ + Malonyl-[acyl-carrier protein] => 5-methyl-3-oxo-hexanoyl-ACP + acyl carrier protein + CO2 | cytoplasm | 2.3.1.41 | ON16_RS01685 and ON16_RS01665 | -
5-methyl-3-oxo-hexanoyl-ACPNADP+ oxidoreductase | 5-methyl-3-oxo-hexanoyl-ACP + H+ + NADPH <=> 5-methyl-3-hydroxy-hexanoyl-ACP + NADP+ | cytoplasm | 1.1.1.100 | ON16_RS01385 or ON16_RS01680 or ON16_RS04320 or ON16_RS13885 or ON16_RS11405 or ON16_RS09985 | -
5-methyl-3-hydroxy-hexanoyl-ACP hydro-lyase | 5-methyl-3-hydroxy-hexanoyl-ACP => 5-methyl-trans-hex-2-enoyl-ACP + H2O | cytoplasm | 4.2.1.59 | - | -
5mthex2eACP[c][e]:nad[c]P+ oxidoreductase (A-specific) | 5-methyl-trans-hex-2-enoyl-ACP + H+ + NADPH => 5-methyl-hexanoyl-ACP + NADP+ | cytoplasm | 1.3.1.10 | - | -
5-methyl-hexanoyl-ACPmalonyl-[acyl-carrier-protein] C-acyltransferase (decarboxylating) | 5-methyl-hexanoyl-ACP + H+ + Malonyl-[acyl-carrier protein] => 7-methyl-3-oxo-octanoyl-ACP + acyl carrier protein + CO2 | cytoplasm | 2.3.1.41 | ON16_RS01685 and ON16_RS01665 | -
7-methyl-3-oxo-octanoyl-ACPNADP+ oxidoreductase | 7-methyl-3-oxo-octanoyl-ACP + H+ + NADPH <=> 7-methyl-3-hydroxy-octanoyl-ACP + NADP+ | cytoplasm | 1.1.1.100 | ON16_RS13885 or ON16_RS01680 or ON16_RS01385 or ON16_RS04320 or ON16_RS11405 or ON16_RS09985 | -
7-methyl-3-hydroxy-octanoyl-ACP hydro-lyase | 7-methyl-3-hydroxy-octanoyl-ACP => 7-methyl-trans-oct-2-enoyl-ACP + H2O | cytoplasm | 4.2.1.59 | - | -
7mtoct2eACP[c][e]:nad[c]P+ oxidoreductase (A-specific) | 7-methyl-trans-oct-2-enoyl-ACP + H+ + NADPH => 7-methyl-octanoyl-ACP + NADP+ | cytoplasm | 1.3.1.10 | - | -
7-methyl-octanoyl-ACPmalonyl-[acyl-carrier-protein] C-acyltransferase (decarboxylating) | 7-methyl-octanoyl-ACP + H+ + Malonyl-[acyl-carrier protein] => 9-methyl-3-oxo-decanoyl-ACP + acyl carrier protein + CO2 | cytoplasm | 2.3.1.41 | ON16_RS01665 and ON16_RS01685 | -
9-methyl-3-oxo-decanoyl-ACPNADP+ oxidoreductase | 9-methyl-3-oxo-decanoyl-ACP + H+ + NADPH <=> 9-methyl-3-hydroxy-decanoyl-ACP + NADP+ | cytoplasm | 1.1.1.100 | ON16_RS09985 or ON16_RS11405 or ON16_RS04320 or ON16_RS01680 or ON16_RS01385 or ON16_RS13885 | -
9-methyl-3-hydroxy-decanoyl-ACP hydro-lyase | 9-methyl-3-hydroxy-decanoyl-ACP => 9-methyl-trans-dec-2-enoyl-ACP + H2O | cytoplasm | 4.2.1.59 | - | -
9mtdec2eACP[c][e]:nad[c]P+ oxidoreductase (A-specific | 9-methyl-trans-dec-2-enoyl-ACP + H+ + NADPH => 9-methyl-decanoyl-ACP + NADP+ | cytoplasm | 1.3.1.10 | - | -
9-methyl-decanoyl-ACPmalonyl-[acyl-carrier-protein] C-acyltransferase (decarboxylating) | 9-methyl-decanoyl-ACP + H+ + Malonyl-[acyl-carrier protein] => 11-methyl-3-oxo-dodecanoyl-ACP + acyl carrier protein + CO2 | cytoplasm | 2.3.1.41 | ON16_RS01685 and ON16_RS01665 | -
11-methyl-3-oxo-dodecanoyl-ACPNADP+ oxidoreductase | 11-methyl-3-oxo-dodecanoyl-ACP + H+ + NADPH <=> 11-methyl-3-hydroxy-dodecanoyl-ACP + NADP+ | cytoplasm | 1.1.1.100 | ON16_RS09985 or ON16_RS11405 or ON16_RS04320 or ON16_RS01680 or ON16_RS01385 or ON16_RS13885 | -
11-methyl-3-hydroxy-dodecanoyl-ACP hydro-lyase | 11-methyl-3-hydroxy-dodecanoyl-ACP => 11-methyl-trans-dodec-2-enoyl-ACP + H2O | cytoplasm | 4.2.1.59 | - | -
11mtddec2eACP[c][e]:nad[c]P+ oxidoreductase (A-specific) | 11-methyl-trans-dodec-2-enoyl-ACP + H+ + NADPH => 11-methyl-dodecanoyl-ACP + NADP+ | cytoplasm | 1.3.1.10 | - | -
11-methyl-dodecanoyl-ACPmalonyl-[acyl-carrier-protein] C-acyltransferase (decarboxylating) | 11-methyl-dodecanoyl-ACP + H+ + Malonyl-[acyl-carrier protein] => 13-methyl-3-oxo-tetra-decanoyl-ACP + acyl carrier protein + CO2 | cytoplasm | 2.3.1.41 | ON16_RS01665 and ON16_RS01685 | -
13-methyl-3-oxo-tetra-decanoyl-ACPNADP+ oxidoreductase | 13-methyl-3-oxo-tetra-decanoyl-ACP + H+ + NADPH <=> 13-methyl-3-hydroxy-tetra-decanoyl-ACP + NADP+ | cytoplasm | 1.1.1.100 | ON16_RS13885 or ON16_RS01385 or ON16_RS01680 or ON16_RS04320 or ON16_RS11405 or ON16_RS09985 | -
13-methyl-3-hydroxy-tetra-decanoyl-ACP hydro-lyase | 13-methyl-3-hydroxy-tetra-decanoyl-ACP => 13-methyl-trans-tetra-dec-2-enoyl-ACP + H2O | cytoplasm | 4.2.1.59 | - | -
13mtmrs2eACP[c][e]:nad[c]P+ oxidoreductase (A-specific) | 13-methyl-trans-tetra-dec-2-enoyl-ACP + H+ + NADPH => 13-methyl-tetra-decanoyl-ACP + NADP+ | cytoplasm | 1.3.1.10 | - | -
13-methyl-tetra-decanoyl-ACPmalonyl-[acyl-carrier-protein] C-acyltransferase (decarboxylating) | 13-methyl-tetra-decanoyl-ACP + H+ + Malonyl-[acyl-carrier protein] => 15-methyl-3-oxo-hexa-decanoyl-ACP + acyl carrier protein + CO2 | cytoplasm | 2.3.1.41 | ON16_RS01685 and ON16_RS01665 | -
15-methyl-3-oxo-hexa-decanoyl-ACPNADP+ oxidoreductase | 15-methyl-3-oxo-hexa-decanoyl-ACP + H+ + NADPH <=> 15-methyl-3-hydroxy-hexa-decanoyl-ACP + NADP+ | cytoplasm | 1.1.1.100 | ON16_RS01385 or ON16_RS01680 or ON16_RS04320 or ON16_RS13885 or ON16_RS11405 or ON16_RS09985 | -
15-methyl-3-hydroxy-hexa-decanoyl-ACP hydro-lyase | 15-methyl-3-hydroxy-hexa-decanoyl-ACP => 15-methyl-trans-hexa-dec-2-enoyl-ACP + H2O | cytoplasm | 4.2.1.59 | - | -
15mtpalm2eACP[c][e]:nad[c]P+ oxidoreductase (A-specific) | 15-methyl-trans-hexa-dec-2-enoyl-ACP + H+ + NADPH => 15-methyl-hexa-decanoyl-ACP + NADP+ | cytoplasm | 1.3.1.10 | - | -
4-methyl-3-oxo-hexanoyl-ACPmalonyl-[acyl-carrier-protein] C-acyltransferase (decarboxylating) | 2-methylbutanoyl-ACP,2-methylbutyryl-ACP + H+ + Malonyl-[acyl-carrier protein] => 4-methyl-3-oxo-hexanoyl-ACP + acyl carrier protein + CO2 | cytoplasm | 2.3.1.41 | ON16_RS01665 and ON16_RS01685 | -
4-methyl-3-oxo-hexanoyl-ACPNADP+ oxidoreductase | 4-methyl-3-oxo-hexanoyl-ACP + H+ + NADPH <=> 4-methyl-3-hydroxy-hexanoyl-ACP + NADP+ | cytoplasm | 1.1.1.100 | ON16_RS04320 or ON16_RS01680 or ON16_RS01385 or ON16_RS13885 or ON16_RS09985 or ON16_RS11405 | -
4-methyl-3-hydroxy-hexanoyl-ACP hydro-lyase | 4-methyl-3-hydroxy-hexanoyl-ACP => 4-methyl-trans-hex-2-enoyl-ACP + H2O | cytoplasm | 4.2.1.59 | - | -
4mthex2eACP[c][e]:nad[c]P+ oxidoreductase (A-specific) | 4-methyl-trans-hex-2-enoyl-ACP + H+ + NADPH => 4-methyl-hexanoyl-ACP + NADP+ | cytoplasm | 1.3.1.10 | - | -
4-methyl-hexanoyl-ACPmalonyl-[acyl-carrier-protein] C-acyltransferase (decarboxylating) | 4-methyl-hexanoyl-ACP + H+ + Malonyl-[acyl-carrier protein] => 6-methyl-3-oxo-octanoyl-ACP + acyl carrier protein + CO2 | cytoplasm | 2.3.1.41 | ON16_RS01685 and ON16_RS01665 | -
6-methyl-3-oxo-octanoyl-ACPNADP+ oxidoreductase | 6-methyl-3-oxo-octanoyl-ACP + H+ + NADPH <=> 6-methyl-3-hydroxy-octanoyl-ACP + NADP+ | cytoplasm | 1.1.1.100 | ON16_RS11405 or ON16_RS09985 or ON16_RS01680 or ON16_RS01385 or ON16_RS04320 or ON16_RS13885 | -
6-methyl-3-hydroxy-octanoyl-ACP hydro-lyase | 6-methyl-3-hydroxy-octanoyl-ACP => 6-methyl-trans-oct-2-enoyl-ACP + H2O | cytoplasm | 4.2.1.59 | - | -
6mtoct2eACP[c][e]:nad[c]P+ oxidoreductase (A-specific) | 6-methyl-trans-oct-2-enoyl-ACP + H+ + NADPH => 6-methyl-octanoyl-ACP + NADP+ | cytoplasm | 1.3.1.10 | - | -
6-methyl-octanoyl-ACPmalonyl-[acyl-carrier-protein] C-acyltransferase (decarboxylating) | 6-methyl-octanoyl-ACP + H+ + Malonyl-[acyl-carrier protein] => 8-methyl-3-oxo-decanoyl-ACP + acyl carrier protein + CO2 | cytoplasm | 2.3.1.41 | ON16_RS01685 and ON16_RS01665 | -
8-methyl-3-oxo-decanoyl-ACPNADP+ oxidoreductase | 8-methyl-3-oxo-decanoyl-ACP + H+ + NADPH <=> 8-methyl-3-hydroxy-decanoyl-ACP + NADP+ | cytoplasm | 1.1.1.100 | ON16_RS11405 or ON16_RS09985 or ON16_RS13885 or ON16_RS01385 or ON16_RS01680 or ON16_RS04320 | -
8-methyl-3-hydroxy-decanoyl-ACP hydro-lyase | 8-methyl-3-hydroxy-decanoyl-ACP => 8-methyl-trans-dec-2-enoyl-ACP + H2O | cytoplasm | 4.2.1.59 | - | -
8mtdec2eACP[c][e]:nad[c]P+ oxidoreductase (A-specific) | 8-methyl-trans-dec-2-enoyl-ACP + H+ + NADPH => 8-methyl-decanoyl-ACP + NADP+ | cytoplasm | 1.3.1.10 | - | -
8-methyl-decanoyl-ACPmalonyl-[acyl-carrier-protein] C-acyltransferase (decarboxylating) | 8-methyl-decanoyl-ACP + H+ + Malonyl-[acyl-carrier protein] => 10-methyl-3-oxo-dodecanoyl-ACP + acyl carrier protein + CO2 | cytoplasm | 2.3.1.41 | ON16_RS01665 and ON16_RS01685 | -
10-methyl-3-oxo-dodecanoyl-ACPNADP+ oxidoreductase | 10-methyl-3-oxo-dodecanoyl-ACP + H+ + NADPH <=> 10-methyl-3-hydroxy-dodecanoyl-ACP + NADP+ | cytoplasm | 1.1.1.100 | ON16_RS09985 or ON16_RS11405 or ON16_RS04320 or ON16_RS01680 or ON16_RS01385 or ON16_RS13885 | -
10-methyl-3-hydroxy-dodecanoyl-ACP hydro-lyase | 10-methyl-3-hydroxy-dodecanoyl-ACP => 10-methyl-trans-dodec-2-enoyl-ACP + H2O | cytoplasm | 4.2.1.59 | - | -
10mtddec2eACP[c][e]:nad[c]P+ oxidoreductase (A-specific) | 10-methyl-trans-dodec-2-enoyl-ACP + H+ + NADPH => 10-methyl-dodecanoyl-ACP + NADP+ | cytoplasm | 1.3.1.10 | - | -
10-methyl-dodecanoyl-ACPmalonyl-[acyl-carrier-protein] C-acyltransferase (decarboxylating) | 10-methyl-dodecanoyl-ACP + H+ + Malonyl-[acyl-carrier protein] => 12-methyl-3-oxo-tetra-decanoyl-ACP + acyl carrier protein + CO2 | cytoplasm | 2.3.1.41 | ON16_RS01665 and ON16_RS01685 | -
12-methyl-3-oxo-tetra-decanoyl-ACPNADP+ oxidoreductase | 12-methyl-3-oxo-tetra-decanoyl-ACP + H+ + NADPH <=> 12-methyl-3-hydroxy-tetra-decanoyl-ACP + NADP+ | cytoplasm | 1.1.1.100 | ON16_RS13885 or ON16_RS01385 or ON16_RS01680 or ON16_RS04320 or ON16_RS11405 or ON16_RS09985 | -
12-methyl-3-hydroxy-tetra-decanoyl-ACP hydro-lyase | 12-methyl-3-hydroxy-tetra-decanoyl-ACP => 12-methyl-trans-tetra-dec-2-enoyl-ACP + H2O | cytoplasm | 4.2.1.59 | - | -
12mtmrs2eACP[c][e]:nad[c]P+ oxidoreductase (A-specific) | 12-methyl-trans-tetra-dec-2-enoyl-ACP + H+ + NADPH => 12-methyl-tetra-decanoyl-ACP + NADP+ | cytoplasm | 1.3.1.10 | - | -
12-methyl-tetra-decanoyl-ACPmalonyl-[acyl-carrier-protein] C-acyltransferase (decarboxylating) | 12-methyl-tetra-decanoyl-ACP + H+ + Malonyl-[acyl-carrier protein] => 14-methyl-3-oxo-hexa-decanoyl-ACP + acyl carrier protein + CO2 | cytoplasm | 2.3.1.41 | ON16_RS01685 and ON16_RS01665 | -
14-methyl-3-oxo-hexa-decanoyl-ACPNADP+ oxidoreductase | 14-methyl-3-oxo-hexa-decanoyl-ACP + H+ + NADPH <=> 14-methyl-3-hydroxy-hexa-decanoyl-ACP + NADP+ | cytoplasm | 1.1.1.100 | ON16_RS09985 or ON16_RS11405 or ON16_RS04320 or ON16_RS01680 or ON16_RS01385 or ON16_RS13885 | -
14-methyl-3-hydroxy-hexa-decanoyl-ACP hydro-lyase | 14-methyl-3-hydroxy-hexa-decanoyl-ACP => 14-methyl-trans-hexa-dec-2-enoyl-ACP + H2O | cytoplasm | 4.2.1.59 | - | -
14mtpalm2eACP[c][e]:nad[c]P+ oxidoreductase (A-specific) | 14-methyl-trans-hexa-dec-2-enoyl-ACP + H+ + NADPH => 14-methyl-hexa-decanoyl-ACP + NADP+ | cytoplasm | 1.3.1.10 | - | -
4-methyl-pentanoyl-ACPmalonyl-[acyl-carrier-protein] C-acyltransferase (decarboxylating) | 4-methyl-pentanoyl-ACP + H+ + Malonyl-[acyl-carrier protein] => 6-methyl-3-oxo-heptanoyl-ACP + acyl carrier protein + CO2 | cytoplasm | 2.3.1.41 | ON16_RS01685 and ON16_RS01665 | -
6-methyl-3-oxo-heptanoyl-ACPNADP+ oxidoreductase | 6-methyl-3-oxo-heptanoyl-ACP + H+ + NADPH <=> 6-methyl-3-hydroxy-heptanoyl-ACP + NADP+ | cytoplasm | 1.1.1.100 | ON16_RS04320 or ON16_RS01680 or ON16_RS01385 or ON16_RS13885 or ON16_RS09985 or ON16_RS11405 | -
3-oxoacyl-[acyl-carrier-protein] synthase (n-C6:0) | Butyryl-ACP (n-C4:0ACP) + H+ + Malonyl-[acyl-carrier protein] => 3-Oxohexanoyl-[acyl-carrier protein] + acyl carrier protein + CO2 | cytoplasm | 2.3.1.41 | ON16_RS01685 and ON16_RS01665 | -
3-oxoacyl-[acyl-carrier-protein] reductase (n-C6:0) | 3-Oxohexanoyl-[acyl-carrier protein] + H+ + NADPH <=> (R)-3-Hydroxyhexanoyl-[acyl-carrier protein] + NADP+ | cytoplasm | 1.1.1.100 | ON16_RS09985 or ON16_RS11405 or ON16_RS13885 or ON16_RS04320 or ON16_RS01680 or ON16_RS01385 | -
6-methyl-heptanoyl-ACPmalonyl-[acyl-carrier-protein] C-acyltransferase (decarboxylating) | 6-methyl-heptanoyl-ACP + H+ + Malonyl-[acyl-carrier protein] => 8-methyl-3-oxo-nonanoyl-ACP + acyl carrier protein + CO2 | cytoplasm | 2.3.1.41 | ON16_RS01685 and ON16_RS01665 | -
8-methyl-3-oxo-nonanoyl-ACPNADP+ oxidoreductase | 8-methyl-3-oxo-nonanoyl-ACP + H+ + NADPH <=> 8-methyl-3-hydroxy-nonanoyl-ACP + NADP+ | cytoplasm | 1.1.1.100 | ON16_RS11405 or ON16_RS09985 or ON16_RS01385 or ON16_RS01680 or ON16_RS04320 or ON16_RS13885 | -
3-oxoacyl-[acyl-carrier-protein] synthase (n-C8:0) | H+ + Hexanoyl-ACP (n-C6:0ACP) + Malonyl-[acyl-carrier protein] => 3-Oxooctanoyl-[acyl-carrier protein] + acyl carrier protein + CO2 | cytoplasm | 2.3.1.41 | ON16_RS01685 and ON16_RS01665 | -
3-oxoacyl-[acyl-carrier-protein] reductase (n-C8:0) | 3-Oxooctanoyl-[acyl-carrier protein] + H+ + NADPH <=> (R)-3-Hydroxyoctanoyl-[acyl-carrier protein] + NADP+ | cytoplasm | 1.1.1.100 | ON16_RS04320 or ON16_RS01680 or ON16_RS01385 or ON16_RS13885 or ON16_RS09985 or ON16_RS11405 | -
8-methyl-nonanoyl-ACPmalonyl-[acyl-carrier-protein] C-acyltransferase (decarboxylating) | 8-methyl-nonanoyl-ACP + H+ + Malonyl-[acyl-carrier protein] => 10-methyl-3-oxo-undecanoyl-ACP + acyl carrier protein + CO2 | cytoplasm | 2.3.1.41 | ON16_RS01685 and ON16_RS01665 | -
10-methyl-3-oxo-undecanoyl-ACPNADP+ oxidoreductase | 10-methyl-3-oxo-undecanoyl-ACP + H+ + NADPH <=> 10-methyl-3-hydroxy-undecanoyl-ACP + NADP+ | cytoplasm | 1.1.1.100 | ON16_RS11405 or ON16_RS09985 or ON16_RS13885 or ON16_RS01385 or ON16_RS01680 or ON16_RS04320 | -
3-hydroxyacyl-CoA dehydratase (3-hydroxyisobutyryl-CoA) | 2-Methylprop-2-enoyl-CoA + H2O => (S)-3-Hydroxyisobutyryl-CoA | cytoplasm | 4.2.1.17 | ON16_RS09920 | -
3-hydroxyacyl-CoA ((R)-3-hydroxybutanoyl-CoA) | (R)-3-hydroxybutanoyl-CoA(4-) <=> crotonoyl-CoA(4-) + H2O | cytoplasm | 4.2.1.55 | ON16_RS05710 or ON16_RS10830 | -
3-hydroxyacyl-CoA dehydratase (3-hydroxybutanoyl-CoA) | (S)-3-hydroxybutanoyl-CoA(4-) <=> crotonoyl-CoA(4-) + H2O | cytoplasm | 4.2.1.17 | ON16_RS09920 | -
2-Methylprop-2-enoyl-CoA (2-Methylbut-2-enoyl-CoA) | 2-methylcrotonoyl-CoA(4-) + H2O <=> (2S,3S)-3-hydroxy-2-methylbutanoyl-CoA(4-) | cytoplasm | 4.2.1.17 | ON16_RS09920 | -
3-hydroxyacyl-CoA dehydrogenase (2-Methylacetoacetyl-CoA) | (2S,3S)-3-hydroxy-2-methylbutanoyl-CoA(4-) + NAD+ <=> 2-methylacetoacetyl-CoA(4-) + H+ + NADH | cytoplasm | 1.1.1.35 | unknown gene and ON16_RS05720 | -
3-hydroxyacyl-CoA dehydrogenase (acetoacetyl-CoA) | Acetoacetyl-CoA + H+ + NADH <=> (S)-3-hydroxybutanoyl-CoA(4-) + NAD+ | cytoplasm | 1.1.1.35 | unknown gene and ON16_RS05720 | -
3-hydroxyacyl-CoA dehydrogenase (3-oxohexanoyl-CoA) | 3-Oxohexanoyl-CoA + H+ + NADH <=> (S)-3-Hydroxyhexanoyl-CoA + NAD+ | cytoplasm | 1.1.1.35 | ON16_RS05720 and unknown gene | -
3-hydroxyacyl-CoA dehydrogenase (3-oxooctanoyl-CoA) | 3-Oxooctanoyl-CoA + H+ + NADH <=> (S)-3-Hydroxyoctanoyl-CoA + NAD+ | cytoplasm | 1.1.1.35 | unknown gene and ON16_RS05720 | -
3-hydroxyacyl-CoA dehydratase (3-hydroxyoctanoyl-CoA) | (S)-3-Hydroxyoctanoyl-CoA <=> H2O + trans-Oct-2-enoyl-CoA | cytoplasm | 4.2.1.17 | ON16_RS09920 | -
3-hydroxyacyl-CoA dehydrogenase (3-oxodecanoyl-CoA) | 3-Oxodecanoyl-CoA + H+ + NADH <=> (S)-3-Hydroxydecanoyl-CoA + NAD+ | cytoplasm | 1.1.1.35 | unknown gene and ON16_RS05720 | -
3-hydroxyacyl-CoA dehydratase (3-hydroxydecanoyl-CoA) | (S)-3-Hydroxydecanoyl-CoA <=> trans-Dec-2-enoyl-CoA + H2O | cytoplasm | 4.2.1.17 | ON16_RS09920 | -
3-hydroxyacyl-CoA dehydrogenase (3-oxododecanoyl-CoA) | 3-Oxododecanoyl-CoA + H+ + NADH <=> (S)-3-Hydroxydodecanoyl-CoA + NAD+ | cytoplasm | 1.1.1.35 | ON16_RS05720 and unknown gene | -
3-hydroxyacyl-CoA dehydratase (3-hydroxydodecanoyl-CoA) | (S)-3-Hydroxydodecanoyl-CoA <=> trans-Dodec-2-enoyl-CoA + H2O | cytoplasm | 4.2.1.17 | ON16_RS09920 | -
3-hydroxyacyl-CoA dehydrogenase (3-oxotetradecanoyl-CoA) | 3-Oxotetradecanoyl-CoA + H+ + NADH <=> (S)-3-Hydroxytetradecanoyl-CoA + NAD+ | cytoplasm | 1.1.1.35 | unknown gene and ON16_RS05720 | -
3-hydroxyacyl-CoA dehydratase (3-hydroxytetradecanoyl-CoA) | (S)-3-Hydroxytetradecanoyl-CoA <=> H2O + trans-Tetradec-2-enoyl-CoA | cytoplasm | 4.2.1.17 | ON16_RS09920 | -
3-hydroxyacyl-CoA dehydrogenase (3-oxohexadecanoyl-CoA) | 3-oxopalmitoyl-CoA(4-) + H+ + NADH <=> (S)-3-Hydroxyhexadecanoyl-CoA + NAD+ | cytoplasm | 1.1.1.35 | ON16_RS05720 and unknown gene | -
3-hydroxyacyl-CoA dehydratase (3-hydroxyhexadecanoyl-CoA) | (S)-3-Hydroxyhexadecanoyl-CoA <=> H2O + trans-Hexadec-2-enoyl-CoA | cytoplasm | 4.2.1.17 | ON16_RS09920 | -
3-hydroxyadipyl-CoA dehydrogenase (NADH) | (3S)-3-Hydroxyadipyl-CoA + NAD+ => H+ + NADH + 3-Oxoadipyl-CoA | cytoplasm | 1.1.1.35 | unknown gene and ON16_RS05720 | -
beta-ketoacyl-ACP synthase | Acetyl-ACP + H+ + Malonyl-[acyl-carrier protein] => acyl carrier protein + Acetoacetyl-ACP + CO2 | cytoplasm | 2.3.1.41 | ON16_RS01665 and ON16_RS01685 | -
3-oxoacyl-[acyl-carrier-protein] reductase (n-C4:0) | Acetoacetyl-ACP + H+ + NADPH <=> (3R)-3-Hydroxyacyl-[acyl-carrier protein] + NADP+ | cytoplasm | 1.1.1.100 | ON16_RS13885 or ON16_RS01680 or ON16_RS01385 or ON16_RS04320 or ON16_RS11405 or ON16_RS09985 | -
Fatty acid biosynthesis (n-C18:0) | Acetoacetyl-ACP + 23 H+ + 7 Malonyl-[acyl-carrier protein] + 16 NADPH => 7 acyl carrier protein + 7 CO2 + 8 H2O + 16 NADP+ + Octadecanoyl-ACP (n-C18:0ACP) | cytoplasm | - | - | -

Subsystem: Fatty acid synthesis